MapMan bin: RNA biosynthesis > DNA-dependent RNA polymerase (Pol) complexes > Pol I-V shared regulatory components > subunit 9
Species: Malus domestica
Database: MapMan bin assignment (PLAZA 5.0)
Identifier: 15.1.6.7
Parent bin: RNA biosynthesis > DNA-dependent RNA polymerase (Pol) complexes > Pol I-V shared regulatory components

Genes assigned to this bin (2):
- MD13G1156200
- MD16G1157100
